CTP biosynthesis via de novo pathway in Epilithonimonas mollis

Class: Pyrimidine metabolism. Proteins placed by automatic annotation (unreviewed entries).

Sub-pathway: UDP from UMP (UMPK route)
Step 1 of 1: UMP kinase (EC 2.7.4.22). Genes: pyrH (SAMN05444371_3190, A0A1M6U8B4)
  UMP + ATP = UDP + ADP [RHEA:24400]

Sub-pathway: CTP from UDP
Step 2 of 2: CTP synthase (glutamine hydrolyzing) (EC 6.3.4.2). Genes: pyrG (SAMN05444371_0717, A0A1M6NX27)
  UTP + L-glutamine + ATP + H2O = CTP + L-glutamate + ADP + phosphate + 2 H(+) [RHEA:26426]
  UTP + NH4(+) + ATP = CTP + ADP + phosphate + 2 H(+) [RHEA:16597]
  L-glutamine + H2O = L-glutamate + NH4(+) [RHEA:15889]
